# Nucleocytoplasmic transport - Callorhinchus milii (elephant shark)
KEGG pathway cmk03013
Organism: Callorhinchus milii (elephant shark) (Eukaryotes > Animals > other Vertebrates > Cartilaginous fishes)
The steps and any description are KEGG's general ones. This genome's genes are matched to them by orthology.
Class: Genetic Information Processing > Translation

[Genes]
103171720: elongation factor 1-alpha 1 [K03231]
103188690: elongation factor 1-alpha, somatic form-like [K03231]
103191445: sentrin-specific protease 2 isoform X1 [K03345; EC 3.4.22.68]
nmd3 (103175513): 60S ribosomal export protein NMD3 [K07562]
ran (103188021): GTP-binding nuclear protein Ran [K07936]
tprb (103179998): nucleoprotein TPR [K09291]
103189772: ubiquitin-conjugating enzyme E2 I [K10577]
sumo2 (103175653): small ubiquitin-related modifier 2 [K12160]
sumo1 (103176845): small ubiquitin-related modifier 1 isoform X1 [K12160]
103183812: small ubiquitin-related modifier 1 isoform X1 [K12160]
103186049: small ubiquitin-related modifier 3-like [K12160]
ranbp2 (103185758): E3 SUMO-protein ligase RanBP2 [K12172; EC 2.3.2.-]
103189099: spliceosome RNA helicase DDX39B isoform X1 [K12812; EC 5.6.2.7]
rbm8a (103181229): RNA-binding protein 8A [K12876]
magoh (103191255): protein mago nashi [K12877]
thoc1 (103183445): THO complex subunit 1 [K12878]
thoc2 (103179502): THO complex subunit 2 [K12879]
thoc3 (103186945): THO complex subunit 3 [K12880]
alyref (103175595): THO complex subunit 4 [K12881]
103182141: nuclear cap-binding protein subunit 1 [K12882]
ncbp2 (103182034): nuclear cap-binding protein subunit 2 [K12883]
eif4a3 (103179211): eukaryotic initiation factor 4A-III [K13025; EC 5.6.2.7]
pnn (103178527): pinin [K13114]
snupn (103171815): snurportin-1 [K13151]
srrm1 (103185629): serine/arginine repetitive matrix protein 1 [K13171]
thoc5 (103184351): THO complex subunit 5 [K13174]
thoc7 (103179771): THO complex subunit 7 [K13176]
sec13 (103176738): protein transport protein SEC13 [K14004]
nxt2 (103178867): NTF2-related export protein 1/2 [K14285]
xpot (103179819): exportin-T isoform X1 [K14288]
103180784: exportin-5 isoform X1 [K14289]
103186814: exportin-1-like [K14290]
103191218: exportin-1 [K14290]
phax (103182360): phosphorylated adapter RNA export protein [K14291]
kpnb1 (103185707): importin subunit beta-1 [K14293]
pym1 (103190233): partner of Y14 and mago [K14294]
nup50 (103179395): nuclear pore complex protein Nup50 [K14295]
nup153 (103184924): nuclear pore complex protein Nup153 [K14296]
nup98 (103187294): nuclear pore complex protein Nup98-Nup96 [K14297]
rae1 (103171673): mRNA export factor [K14298]
seh1l (121848121): nucleoporin SEH1 [K14299]
nup133 (103179266): nuclear pore complex protein Nup133 [K14300]
nup107 (103186118): nuclear pore complex protein Nup107 [K14301]
nup37 (103179870): nuclear pore complex protein Nup37 [K14302]
nup160 (103190439): nuclear pore complex protein Nup160 [K14303]
nup85 (103175652): nuclear pore complex protein Nup85 [K14304]
nup43 (103179278): nuclear pore complex protein Nup43 [K14305]
nup62l (103172329): nuclear pore complex protein Nup62 [K14306]
nup58 (103183265): nucleoporin p58/p45 [K14307]
nup54 (103180859): nuclear pore complex protein Nup54 [K14308]
nup93 (103187885): nuclear pore complex protein Nup93 [K14309]
nup205 (103190445): nuclear pore complex protein Nup205 [K14310]
nup188 (103184724): nuclear pore complex protein Nup188 [K14311]
nup35 (103176516): nuclear pore complex protein Nup53 [K14313]
103183362: nuclear pore complex protein Nup210 [K14314]
nup210 (103185063): nuclear pore complex protein Nup210 [K14314]
ndc1 (103188832): nucleoporin NDC1 [K14315]
pom121 (103180519): nuclear pore complex protein Nup121 [K14316]
nup214 (103183103): nuclear pore complex protein Nup214 [K14317]
nup88 (103190376): nuclear pore complex protein Nup88 [K14318]
rangap1b (103189255): Ran GTPase-activating protein 1 [K14319]
aaas (103190675): aladin [K14320]
nup42 (103184946): nucleoporin-like protein 2 [K14321]
casc3 (103189463): protein CASC3 [K14323]
sap18 (103183279): histone deacetylase complex subunit SAP18 [K14324]
103178755: RNA-binding protein with serine-rich domain 1 [K14325]
upf1 (103182058): regulator of nonsense transcripts 1 [K14326; EC 5.6.2.5, 5.6.2.3]
upf2 (103187917): regulator of nonsense transcripts 2 [K14327]
103178433: regulator of nonsense transcripts 3B [K14328]
103185660: importin subunit alpha-6/7 [K15042]
kpna5 (103189817): importin subunit alpha-6/7 [K15042]
kpna2 (103175607): importin subunit alpha-1/8 [K15043]
103186873: importin subunit alpha-1/8 [K15043]
tnpo3 (103190190): transportin-3 [K15436]
103190874: transportin-3-like [K15436]
cse1l (103190562): exportin-2 (importin alpha re-exporter) [K18423]
xpo7 (103191201): exportin-7 [K18460]
ddx19a (103184192): ATP-dependent RNA helicase DDX19A [K18655; EC 5.6.2.7]
gle1 (103183021): nucleoporin GLE1 [K18723]
103187575: transportin-2 [K18727]
tnpo1 (103182701): transportin-1 [K18752]
ipo8 (103181862): importin-8 [K18755]
ipo5 (103186982): importin-5 [K20222]
ipo7 (103174930): importin-7 [K20223]
ipo9 (103190334): importin-9 [K20224]
tmem33 (103175873): transmembrane protein 33 [K20724]
103177627: transmembrane protein 33 [K20724]
kpna4 (103175481): importin subunit alpha-4/3 [K23583]
103178041: importin subunit alpha-4/3 [K23583]
kpna3 (103190103): importin subunit alpha-4/3 [K23583]
103190952: importin subunit alpha-5 [K23940]
ahctf1 (103181745): protein ELYS [K25129]
ipo11 (103177798): importin-11 [K25201]
xpo4 (103178037): exportin-4 [K25203]
xpo6 (103178758): exportin-6 [K25204]
